L-lysine biosynthesis via DAP pathway in Halarchaeum acidiphilum MH1-52-1

Class: Amino-acid biosynthesis. Proteins placed by automatic annotation (unreviewed entries).

Sub-pathway: (S)-tetrahydrodipicolinate from L-aspartate
Step 1 of 4: aspartate kinase (EC 2.7.2.4). Genes: MBEHAL_1347 (U2YUY1)
  L-aspartate + ATP = 4-phospho-L-aspartate + ADP [RHEA:23776]
Step 3 of 4: 4-hydroxy-tetrahydrodipicolinate synthase (EC 4.3.3.7). Genes: dapA (MBEHAL_0469, U3A228)
  L-aspartate 4-semialdehyde + pyruvate = (2S,4S)-4-hydroxy-2,3,4,5-tetrahydrodipicolinate + H2O + H(+) [RHEA:34171]
Step 4 of 4: 4-hydroxy-tetrahydrodipicolinate reductase (EC 1.17.1.8). Genes: dapB (MBEHAL_0468, U3AAB5)
  (S)-2,3,4,5-tetrahydrodipicolinate + NADP(+) + H2O = (2S,4S)-4-hydroxy-2,3,4,5-tetrahydrodipicolinate + NADPH + H(+) [RHEA:35331]
  (S)-2,3,4,5-tetrahydrodipicolinate + NAD(+) + H2O = (2S,4S)-4-hydroxy-2,3,4,5-tetrahydrodipicolinate + NADH + H(+) [RHEA:35323]

Sub-pathway: L-lysine from DL-2,6-diaminopimelate
Step 1 of 1: diaminopimelate decarboxylase (EC 4.1.1.20). Genes: lysA (MBEHAL_0466, U2YDF1)
  meso-2,6-diaminopimelate + H(+) = L-lysine + CO2 [RHEA:15101]
